L-proline biosynthesis in Corynebacterium phoceense

Class: Amino-acid biosynthesis. Proteins placed by automatic annotation (unreviewed entries).

Sub-pathway: L-glutamate 5-semialdehyde from L-glutamate
Step 1 of 2: glutamate 5-kinase (EC 2.7.2.11). Genes: proB (EJK80_07000, A0A540R736)
  L-glutamate + ATP = L-glutamyl 5-phosphate + ADP [RHEA:14877]
Step 2 of 2: glutamate-5-semialdehyde dehydrogenase (EC 1.2.1.41). Genes: proA (EJK80_06970, A0A540R6Y6)
  L-glutamate 5-semialdehyde + phosphate + NADP(+) = L-glutamyl 5-phosphate + NADPH + H(+) [RHEA:19541]

Sub-pathway: L-proline from L-glutamate 5-semialdehyde
Step 1 of 1: pyrroline-5-carboxylate reductase (EC 1.5.1.2). Genes: proC (EJK80_01835, A0A540R9D5)
  L-proline + NADP(+) = (S)-1-pyrroline-5-carboxylate + NADPH + 2 H(+) [RHEA:14109]
  L-proline + NAD(+) = (S)-1-pyrroline-5-carboxylate + NADH + 2 H(+) [RHEA:14105]
